Gut microbiome atlas model msp_1853: Porphyrin and chlorophyll metabolism
Organism: unclassified Elusimicrobia (metagenomic species pangenome msp_1853)
13 reactions.
The model file names no subsystems; reactions are grouped by the subsystem or pathway that their identifiers have in BiGG, VMH, KEGG or MetaCyc, so a group may be only a fragment of its pathway.

- 2 5-Aminolevulinate => 2 H2O + H+ + Porphobilinogen in the cytosol. 5-Aminolevulinate hydro-lyase(adding 5-aminolevulinate and (EC 4.2.1.24), no gene assigned.
- H2O + 4 Porphobilinogen => 4 NH3 + Hydroxymethylbilane in the cytosol. Porphobilinogen ammonia-lyase (polymerizing) (EC 2.5.1.61, 4.3.1.8), no gene assigned.
- Hydroxymethylbilane <=> H2O + UroporphyrinogenIII in the cytosol. Hydroxymethylbilane hydro-lyase(cyclizing) (EC 4.2.1.75), no gene assigned.
- 4 H+ + UroporphyrinogenIII <=> 4 CO2 + CoproporphyrinogenIII in the cytosol. Uroporphyrinogen-III carboxy-lyase (EC 4.1.1.37), no gene assigned.
- 2 S-Adenosyl-L-methionine + CoproporphyrinogenIII <=> 2 CO2 + 2 L-Methionine + ProtoporphyrinogenIX + 2 5'-Deoxyadenosine in the cytosol. coproporphyrinogen-III:S-adenosyl-L-methionine (EC 1.3.99.22), no gene assigned.
- 3 O2 + 2 ProtoporphyrinogenIX => 6 H2O + 2 Protoporphyrin in the cytosol. Protoporphyrinogen-IX:oxygen oxidoreductase (EC 1.3.3.4), no gene assigned.
- O2 + 4 H+ + 4 Fe2+ => 2 H2O + 4 fe3 in the cytosol. Fe(II):oxygen oxidoreductase (EC 1.16.3.1), no gene assigned.
- 4 H+ + UroporphyrinogenI <=> 4 CO2 + CoproporphyrinogenI in the cytosol. Uroporphyrinogen I carboxy-lyase (EC 4.1.1.37), no gene assigned.
- ADP + H+ + Adenosyl cobinamide phosphate => ATP + Adenosyl cobinamide in the cytosol. Adenosyl cobinamide kinase (EC 2.7.1.156), no gene assigned.
- GTP + H+ + Adenosyl cobinamide phosphate <=> PPi + Adenosylcobinamide-GDP in the cytosol. Adenosyl cobinamide phosphate guanyltransferase (EC 2.7.7.62), no gene assigned.
- alpha-Ribazole + Adenosylcobinamide-GDP <=> GMP + Calomide in the cytosol. Adenosylcobalamin 5'-phosphate synthase (EC 2.7.8.26), no gene assigned.
- GDP + H+ + Adenosyl cobinamide phosphate => GTP + Adenosyl cobinamide in the cytosol. rxn04413 (EC 2.7.1.156), no gene assigned.
- ATP + L-Glutamate + H+ + tRNA-Glu => PPi + AMP + L-Glutamyl-tRNA-Glu in the cytosol. L-Glutamate:tRNA(Glu) ligase (AMP-forming) (EC 6.1.1.17, 6.1.1.24), no gene assigned.